N(7)-methylguanine-tRNA biosynthesis in Pseudidiomarina insulisalsae

Class: tRNA modification. Proteins placed by automatic annotation (unreviewed entries).

Member: tRNA (guanine(46)-N(7))-methyltransferase (EC 2.1.1.33). Genes: trmB (CWI71_06355, A0A432YHN9)
  guanosine(46) in tRNA + S-adenosyl-L-methionine = N(7)-methylguanosine(46) in tRNA + S-adenosyl-L-homocysteine [RHEA:42708]
